# Naphthalene degradation - Yoonia phaeophyticola
KEGG pathway yphy00626
Organism: Yoonia phaeophyticola (Prokaryotes > Bacteria > Alphaproteobacteria > Yoonia)
Derived from the reference map by orthology, which does not show that the pathway is active here.
Class: Metabolism > Xenobiotics biodegradation and metabolism

Reactions:
1-Hydroxymethylnaphthalene => 1-Naphthaldehyde. 1-Hydroxymethylnaphthalene + NAD+ <=> 1-Naphthaldehyde + NADH + H+ (R06917, EC 1.1.1.1). Catalysed by S-(hydroxymethyl)glutathione dehydrogenase / alcohol dehydrogenase: AABB29_05560.
(2-Naphthyl)methanol => 2-Naphthaldehyde. (2-Naphthyl)methanol + NAD+ <=> 2-Naphthaldehyde + NADH + H+ (R06927, EC 1.1.1.1). Catalysed by S-(hydroxymethyl)glutathione dehydrogenase / alcohol dehydrogenase: AABB29_05560.
